Organism: Salvia bowleyana
Source: MapMan bin assignment (PLAZA 5.0)

Biosynthesis (3):
SalBow6G1775, SalBow7G4504, SalBow8G3631

Degradation (6):
SalBow6G5139, SalBow8G3000, SalBow6G4800, SalBow1G8218, SalBow7G0718, SalBow4G1204

S-transferase activities (35):
SalBow1G0525, SalBow1G3061, SalBow1G7467, SalBow2G0423, SalBow2G0971, SalBow2G1118, SalBow2G1970, SalBow2G2899, SalBow2G3207, SalBow3G1118, SalBow3G1413, SalBow3G2006, SalBow3G3421, SalBow3G4098, SalBow3G4309, SalBow3G4345, SalBow3G4388, SalBow4G1064, SalBow4G1260, SalBow4G2622, SalBow4G2765, SalBow4G2781, SalBow5G1731, SalBow5G3783, SalBow5G4155,
SalBow5G4353, SalBow5G4479, SalBow7G0290, SalBow7G1838, SalBow7G2178, SalBow7G3822, SalBow7G4640, SalBow7G4738, SalBow7G4745, SalBow8G3599

MapMan bin: Redox homeostasis > glutathione-based redox regulation
Identifier: 10.3
Parent bin: Redox homeostasis
Child terms with annotated genes: Redox homeostasis > glutathione-based redox regulation > glutathione biosynthesis (3); Redox homeostasis > glutathione-based redox regulation > glutathione degradation (6); Redox homeostasis > glutathione-based redox regulation > glutathione S-transferase activities (35)
